UDP-N-acetyl-alpha-D-glucosamine biosynthesis in Epicoccum nigrum

Class: Nucleotide-sugar biosynthesis. Proteins placed by automatic annotation (unreviewed entries).

Sub-pathway: N-acetyl-alpha-D-glucosamine 1-phosphate from alpha-D-glucosamine 6-phosphate (route I)
Step 1 of 2: glucosamine-phosphate N-acetyltransferase (EC 2.3.1.4). Genes: B5807_05148 (A0A1Y2M331)
  D-glucosamine 6-phosphate + acetyl-CoA = N-acetyl-D-glucosamine 6-phosphate + CoA + H(+) [RHEA:10292]
Step 2 of 2: phosphoacetylglucosamine mutase (EC 5.4.2.3). Genes: B5807_04527 (A0A1Y2M5J0)
  N-acetyl-alpha-D-glucosamine 1-phosphate = N-acetyl-D-glucosamine 6-phosphate [RHEA:23804]

Sub-pathway: alpha-D-glucosamine 6-phosphate from D-fructose 6-phosphate
Step 1 of 1: glutamine--fructose-6-phosphate transaminase (isomerizing) (EC 2.6.1.16). Genes: B5807_01716 (A0A1Y2MEE5)
  D-fructose 6-phosphate + L-glutamine = D-glucosamine 6-phosphate + L-glutamate [RHEA:13237]

Not placed at a step:
Other members. Genes: B5807_08112 (A0A1Y2LRH4)
